Viral life cycle - HIV-1 - Haloplanus rallus
KEGG pathway hra03250
Organism: Haloplanus rallus (Prokaryotes > Archaea > Methanobacteriota > Haloplanus)
Projected from a reference pathway through KEGG orthologs, so not all of it need apply to this organism.
Class: Genetic Information Processing > Information processing in viruses

Genes:
  EI982_15525: peptidylprolyl isomerase [K03767; EC 5.2.1.8]
  EI982_11565: DNA-directed RNA polymerase, subunit E'' [K15171]
  EI982_07600: transcription elongation factor Spt5 [K15172]
